MapMan bin: External stimuli response > pathogen > effector-triggered immunity (ETI) network > EDS1-PAD4/SAG101 signalling heterodimers
Species: Arabidopsis thaliana
Database: MapMan bin assignment (PLAZA 5.0)
Identifier: 26.9.2.4
Parent bin: External stimuli response > pathogen > effector-triggered immunity (ETI) network
Child terms with annotated genes: External stimuli response > pathogen > effector-triggered immunity (ETI) network > EDS1-PAD4/SAG101 signalling heterodimers > component EDS1 (2); External stimuli response > pathogen > effector-triggered immunity (ETI) network > EDS1-PAD4/SAG101 signalling heterodimers > component PAD4 (1); External stimuli response > pathogen > effector-triggered immunity (ETI) network > EDS1-PAD4/SAG101 signalling heterodimers > component SAG101 (1)

External stimuli response > pathogen > effector-triggered immunity (ETI) network > EDS1-PAD4/SAG101 signalling heterodimers > component EDS1 (2):
AT3G48080 EDS1

External stimuli response > pathogen > effector-triggered immunity (ETI) network > EDS1-PAD4/SAG101 signalling heterodimers > component PAD4 (1):
PAD4

External stimuli response > pathogen > effector-triggered immunity (ETI) network > EDS1-PAD4/SAG101 signalling heterodimers > component SAG101 (1):
SAG101
